Pathway: Carbon fixation in photosynthetic organisms - Chryseobacterium gleum
KEGG pathway cgle00710
Organism: Chryseobacterium gleum (Prokaryotes > Bacteria > Bacteroidota > Chryseobacterium)
Genes are placed on KEGG's reference pathway by orthology. The organism may not use every step.
Class: Metabolism > Energy metabolism

CAM (Crassulacean acid metabolism), dark (module M00168, complete in this genome)
Step 1: Phosphoenolpyruvate + CO2 => Oxaloacetate. Orthophosphate + Oxaloacetate <=> H2O + Phosphoenolpyruvate + CO2 (R00345, EC 4.1.1.31). Catalysed by phosphoenolpyruvate carboxylase: ppc (NCTC11432_00046).
Step 2: Oxaloacetate => (S)-Malate. (S)-Malate + NAD+ <=> Oxaloacetate + NADH + H+ (R00342, EC 1.1.1.37). Catalysed by malate dehydrogenase: mdh (NCTC11432_02105).

Reductive pentose phosphate cycle (Calvin cycle) (module M00165, partly present)
Step 1: CO2 + D-Ribulose 1,5-bisphosphate => 3-Phospho-D-glycerate. Reaction R00024. No gene is listed for this step.
Step 2: 3-Phospho-D-glycerate => 3-Phospho-D-glyceroyl phosphate. ATP + 3-Phospho-D-glycerate <=> ADP + 3-Phospho-D-glyceroyl phosphate (R01512, EC 2.7.2.3). Catalysed by phosphoglycerate kinase: pgk (NCTC11432_03305).
Step 3: 3-Phospho-D-glyceroyl phosphate => D-Glyceraldehyde 3-phosphate. D-Glyceraldehyde 3-phosphate + Orthophosphate + NAD+ <=> 3-Phospho-D-glyceroyl phosphate + NADH + H+ (R01061, EC 1.2.1.12). Catalysed by glyceraldehyde 3-phosphate dehydrogenase (phosphorylating): gapA (NCTC11432_02586).
Step 4: D-Glyceraldehyde 3-phosphate <=> Glycerone phosphate (R01015, EC 5.3.1.1). Catalysed by triosephosphate isomerase (TIM): tpiA (NCTC11432_05094).
Step 5: D-Glyceraldehyde 3-phosphate + Glycerone phosphate => D-Fructose 1,6-bisphosphate. D-Fructose 1,6-bisphosphate <=> Glycerone phosphate + D-Glyceraldehyde 3-phosphate (R01068, EC 4.1.2.13). Catalysed by fructose-bisphosphate aldolase, class II: fbaA (NCTC11432_03367).
Step 6: D-Fructose 1,6-bisphosphate => D-Fructose 6-phosphate. D-Fructose 1,6-bisphosphate + H2O <=> D-Fructose 6-phosphate + Orthophosphate (R00762, EC 3.1.3.11). Catalysed by fructose-1,6-bisphosphatase I: fbp (NCTC11432_02007).
Step 7: D-Fructose 6-phosphate + D-Glyceraldehyde 3-phosphate <=> D-Erythrose 4-phosphate + D-Xylulose 5-phosphate (R01067, EC 2.2.1.1). Catalysed by transketolase: dxs (NCTC11432_04394), tktB (NCTC11432_04395).
Step 8: D-Erythrose 4-phosphate + Glycerone phosphate => Sedoheptulose 1,7-bisphosphate. Sedoheptulose 1,7-bisphosphate <=> Glycerone phosphate + D-Erythrose 4-phosphate (R01829, EC 4.1.2.13). Catalysed by fructose-bisphosphate aldolase, class II: fbaA.
Step 9: From the product of step 7: D-Erythrose 4-phosphate + D-Fructose 6-phosphate => Sedoheptulose 7-phosphate + D-Glyceraldehyde 3-phosphate. Sedoheptulose 7-phosphate + D-Glyceraldehyde 3-phosphate <=> D-Erythrose 4-phosphate + D-Fructose 6-phosphate (R08575, EC 2.2.1.2). Catalysed by transaldolase: tal (NCTC11432_01048).
Step 10: From the product of step 8: Sedoheptulose 1,7-bisphosphate => Sedoheptulose 7-phosphate. Reaction R01845. No gene is listed for this step.
Step 11: Sedoheptulose 7-phosphate + D-Glyceraldehyde 3-phosphate <=> D-Ribose 5-phosphate + D-Xylulose 5-phosphate (R01641, EC 2.2.1.1). Catalysed by transketolase: dxs, tktB.
Step 12: D-Ribose 5-phosphate <=> D-Ribulose 5-phosphate (R01056, EC 5.3.1.6). Catalysed by ribose 5-phosphate isomerase B: rpiB (NCTC11432_03304).
Step 13: From the product of step 11: D-Xylulose 5-phosphate => D-Ribulose 5-phosphate. D-Ribulose 5-phosphate <=> D-Xylulose 5-phosphate (R01529, EC 5.1.3.1). Catalysed by ribulose-phosphate 3-epimerase: rpe (NCTC11432_00287).
Step 14: D-Ribulose 5-phosphate => D-Ribulose 1,5-bisphosphate. Reaction R01523. No gene is listed for this step.

Further reactions
- Oxaloacetate => Phosphoenolpyruvate. ATP + Oxaloacetate <=> ADP + Phosphoenolpyruvate + CO2 (R00341, EC 4.1.1.49). Catalysed by phosphoenolpyruvate carboxykinase (ATP): pckA (NCTC11432_03696).
- (S)-Malate <=> Pyruvate + CO2. (S)-Malate + NADP+ <=> Pyruvate + CO2 + NADPH + H+ (R00216, EC 1.1.1.40). Catalysed by malate dehydrogenase (oxaloacetate-decarboxylating)(NADP+): maeB (NCTC11432_03995).

Modules complete in this genome
- CAM (Crassulacean acid metabolism), dark (M00168)
